Vesicle trafficking > post-Golgi trafficking > vesicle tethering > RAB-GTPase activities > C-class RAB GTPase
Punica granatum, MapMan bin assignment (PLAZA 5.0)

Identifier: 22.3.4.1.3
Parent bin: Vesicle trafficking > post-Golgi trafficking > vesicle tethering > RAB-GTPase activities

Genes assigned to this bin (4):
- PGR044G0386
- PGR142G1814
- PGR004G2040
- PGR042G1832
